Glycerophospholipid metabolism in Prauserella rugosa

Class: Membrane lipid metabolism. Proteins placed by automatic annotation (unreviewed entries).

Member: glycerol-3-phosphate dehydrogenase [NAD(P)(+)] (EC 1.1.1.94); glycerol-3-phosphate dehydrogenase (NAD(+)) (EC 1.1.1.8). Genes: gpsA (JD82_04720, A0A660CH14)
  sn-glycerol 3-phosphate + NAD(+) = dihydroxyacetone phosphate + NADH + H(+) [RHEA:11092]
  sn-glycerol 3-phosphate + NADP(+) = dihydroxyacetone phosphate + NADPH + H(+) [RHEA:11096]
